Glycerophospholipid metabolism in Enterobacter cloacae subsp. cloacae ATCC 13047

Class: Membrane lipid metabolism. Proteins placed by automatic annotation (unreviewed entries).

Member: glycerol-3-phosphate dehydrogenase [NAD(P)(+)] (EC 1.1.1.94); glycerol-3-phosphate dehydrogenase (NAD(+)) (EC 1.1.1.8). Genes: gpsA (ECL_00156, A0A0H3CDR2)
  sn-glycerol 3-phosphate + NAD(+) = dihydroxyacetone phosphate + NADH + H(+) [RHEA:11092]
  sn-glycerol 3-phosphate + NADP(+) = dihydroxyacetone phosphate + NADPH + H(+) [RHEA:11096]
